RNA polymerase - Flavobacterium dauae
KEGG pathway fda03020
Organism: Flavobacterium dauae (Prokaryotes > Bacteria > Bacteroidota > Flavobacterium)
The steps and any description are KEGG's general ones. This genome's genes are matched to them by orthology.
Class: Genetic Information Processing > Transcription

Genes
rpoB (NU10_12180): DNA-directed RNA polymerase subunit beta [K03043; EC 2.7.7.6]
rpoC (NU10_12175): DNA-directed RNA polymerase subunit beta' [K03046; EC 2.7.7.6]
NU10_11470: DNA-directed RNA polymerase subunit alpha [K03040; EC 2.7.7.6]
